Organism: Moorena producens 3L. Proteins placed by automatic annotation (unreviewed entries).

Sub-pathway: L-cysteine from L-serine
Step 1 of 2: serine O-acetyltransferase (EC 2.3.1.30). Genes: LYNGBM3L_37150 (F4XPV7)
  L-serine + acetyl-CoA = O-acetyl-L-serine + CoA [RHEA:24560]

Pathway: L-cysteine biosynthesis (amino-acid biosynthesis) in Moorena producens 3L.
